Organism: Aromatoleum aromaticum EbN1. Proteins placed by automatic annotation (unreviewed entries).

Other members. Genes: cysG (ebA4025, Q5P2Q7), cysG (ebA885, Q5P7W5)

Pathway: siroheme biosynthesis (porphyrin-containing compound metabolism) in Aromatoleum aromaticum EbN1.
